One subsystem of EMBL GEMs Micromonospora echinospora DSM 43816, a genome-scale metabolic model of Micromonospora echinospora DSM 43816: 3 reactions and 4 genes.
The model file names no subsystems; reactions are grouped by the subsystem or pathway that their identifiers have in BiGG, VMH, KEGG or MetaCyc, so a group may be only a fragment of its pathway.

- Betaine aldehyde + H2O + NAD+ -> Glycine betaine + 2 H+ + NADH in the cytosol. Betaine-aldehyde dehydrogenase (EC 1.2.1.8), encoded by WP_088983816.1 or WP_088985855.1.
- Hydrogen sulfide + L-Serine -> L-Cysteine + H2O in the cytosol. L-cysteine (EC 4.2.1.22), encoded by WP_088985075.1.
- Glycine + H+ + Lipoylprotein -> CO2 + S Aminomethyldihydrolipoylprotein in the cytosol. Glycine-cleavage complex (EC 1.4.4.2), encoded by WP_088983916.1.

Genes: WP_088983816.1, WP_088985855.1, WP_088985075.1, WP_088983916.1

Subsystem: Glycine, serine and threonine metabolism